MapMan bin: Photosynthesis > photophosphorylation > ATP synthase complex > membrane CF0 subcomplex > subunit b_
Species: Trifolium pratense
Database: MapMan bin assignment (PLAZA 5.0)
Identifier: 1.1.9.1.3
Parent bin: Photosynthesis > photophosphorylation > ATP synthase complex > membrane CF0 subcomplex

Genes assigned to this bin (1):
- TPR.G3111
